Glutathione biosynthesis in Marilutibacter maris

Class: Sulfur metabolism. Proteins placed by automatic annotation (unreviewed entries).

Sub-pathway: glutathione from L-cysteine and L-glutamate
Step 2 of 2: glutathione synthase (EC 6.3.2.3). Genes: gshB (C9I47_2489, A0A2U9TAF4)
  gamma-L-glutamyl-L-cysteine + glycine + ATP = glutathione + ADP + phosphate + H(+) [RHEA:13557]
